EMBL GEMs Carnobacterium alterfunditum DSM 5972 pf4: Pentose phosphate pathway
Organism: Carnobacterium alterfunditum DSM 5972 pf4
10 reactions and 11 genes.
The model file names no subsystems; reactions are grouped by the subsystem or pathway that their identifiers have in BiGG, VMH, KEGG or MetaCyc, so a group may be only a fragment of its pathway.

1. Sedoheptulose 1,7-bisphosphate D-glyceraldehyde-3-phosphate-lyase, EC 4.1.2.13
   Sedoheptulose 1,7-bisphosphate ⇌ Dihydroxyacetone phosphate + D-Erythrose 4-phosphate  (cytosol)
   Genes: WP_034546389.1 or WP_051905684.1

2. Transketolase, EC 2.2.1.1
   D-Erythrose 4-phosphate + D-Xylulose 5-phosphate ⇌ D-Fructose 6-phosphate + Glyceraldehyde 3-phosphate  (cytosol)
   Genes: WP_034548589.1

3. Transketolase, EC 2.2.1.1
   Alpha-D-Ribose 5-phosphate + D-Xylulose 5-phosphate ⇌ Glyceraldehyde 3-phosphate + Sedoheptulose 7-phosphate  (cytosol)
   Genes: WP_034548589.1

4. Glucose 6-phosphate dehydrogenase, EC 1.1.1.49
   D-Glucose 6-phosphate + NADP+ ⇌ 6-phospho-D-glucono-1,5-lactone + H+ + NADPH  (cytosol)
   Genes: WP_034548813.1

5. 6-phosphogluconolactonase, EC 3.1.1.31
   6-phospho-D-glucono-1,5-lactone + H2O → 6-Phospho-D-gluconate + H+  (cytosol)
   Genes: WP_034545802.1

6. 6-phosphogluconate dehydratase, EC 4.2.1.12
   6-Phospho-D-gluconate → 2-Dehydro-3-deoxy-D-gluconate 6-phosphate + H2O  (cytosol)

7. 2-dehydro-3-deoxy-phosphogluconate aldolase, EC 4.1.2.55
   2-Dehydro-3-deoxy-D-gluconate 6-phosphate → Glyceraldehyde 3-phosphate + Pyruvate  (cytosol)
   Genes: WP_034546621.1 or WP_051905698.1

8. Phosphogluconate dehydrogenase, EC 1.1.1.44
   6-Phospho-D-gluconate + NADP+ → CO2 + NADPH + D-Ribulose 5-phosphate  (cytosol)
   Genes: WP_034545328.1 or WP_034547914.1

9. Ribulose 5-phosphate 3-epimerase, EC 5.1.3.1
   D-Ribulose 5-phosphate ⇌ D-Xylulose 5-phosphate  (cytosol)
   Genes: WP_034548477.1

10. Glucose 6 phosphate isomerase, EC 5.3.1.9
   D-Glucose 6-phosphate ⇌ Beta D glucose 6 phosphate  (cytosol)
   Genes: WP_034547722.1